Glycine biosynthesis in Actinotalea bogoriensis 69B4 = DSM 16987

Class: Amino-acid biosynthesis. Proteins placed by automatic annotation (unreviewed entries).

Sub-pathway: glycine from L-serine
Step 1 of 1: glycine hydroxymethyltransferase (EC 2.1.2.1). Genes: glyA (N869_06500, A0A0A0C000)
  (6R)-5,10-methylene-5,6,7,8-tetrahydrofolate + glycine + H2O = (6S)-5,6,7,8-tetrahydrofolate + L-serine [RHEA:15481]
